L-histidine biosynthesis in Franzmannia pantelleriensis

Class: Amino-acid biosynthesis. Proteins placed by automatic annotation (unreviewed entries).

Sub-pathway: L-histidine from 5-phospho-alpha-D-ribose 1-diphosphate
Step 1 of 9: ATP phosphoribosyltransferase (EC 2.4.2.17). Genes: hisG (SAMN05192555_107180, A0A1G9NKC0)
  1-(5-phospho-beta-D-ribosyl)-ATP + diphosphate = 5-phospho-alpha-D-ribose 1-diphosphate + ATP [RHEA:18473]
Step 2 of 9: phosphoribosyl-ATP diphosphatase (EC 3.6.1.31). Genes: hisE (SAMN05192555_10991, A0A1G9QDD5)
  1-(5-phospho-beta-D-ribosyl)-ATP + H2O = 1-(5-phospho-beta-D-ribosyl)-5'-AMP + diphosphate + H(+) [RHEA:22828]
Step 3 of 9: phosphoribosyl-AMP cyclohydrolase (EC 3.5.4.19); phosphoribosyl-ATP diphosphatase (EC 3.6.1.31). Genes: hisI (SAMN05192555_101277, A0A1G9F106)
  1-(5-phospho-beta-D-ribosyl)-5'-AMP + H2O = 1-(5-phospho-beta-D-ribosyl)-5-[(5-phospho-beta-D-ribosylamino)methylideneamino]imidazole-4-carboxamide [RHEA:20049]
  1-(5-phospho-beta-D-ribosyl)-ATP + H2O = 1-(5-phospho-beta-D-ribosyl)-5'-AMP + diphosphate + H(+) [RHEA:22828]
Step 4 of 9: 1-(5-phosphoribosyl)-5-[(5-phosphoribosylamino)methylideneamino]imidazole-4-carboxamide isomerase (EC 5.3.1.16). Genes: hisA (SAMN05192555_112149, A0A1G9SW65)
  1-(5-phospho-beta-D-ribosyl)-5-[(5-phospho-beta-D-ribosylamino)methylideneamino]imidazole-4-carboxamide = 5-[(5-phospho-1-deoxy-D-ribulos-1-ylimino)methylamino]-1-(5-phospho-beta-D-ribosyl)imidazole-4-carboxamide [RHEA:15469]
Step 5 of 9: imidazole glycerol-phosphate synthase (EC 4.3.2.10). Genes: hisF (SAMN05192555_112150, A0A1G9SXW5)
  5-[(5-phospho-1-deoxy-D-ribulos-1-ylimino)methylamino]-1-(5-phospho-beta-D-ribosyl)imidazole-4-carboxamide + L-glutamine = D-erythro-1-(imidazol-4-yl)glycerol 3-phosphate + 5-amino-1-(5-phospho-beta-D-ribosyl)imidazole-4-carboxamide + L-glutamate + H(+) [RHEA:24793]
Step 5 of 9: imidazole glycerol-phosphate synthase (EC 4.3.2.10); glutaminase (EC 3.5.1.2). Genes: hisH (SAMN05192555_112148, A0A1G9SVV2)
  5-[(5-phospho-1-deoxy-D-ribulos-1-ylimino)methylamino]-1-(5-phospho-beta-D-ribosyl)imidazole-4-carboxamide + L-glutamine = D-erythro-1-(imidazol-4-yl)glycerol 3-phosphate + 5-amino-1-(5-phospho-beta-D-ribosyl)imidazole-4-carboxamide + L-glutamate + H(+) [RHEA:24793]
  L-glutamine + H2O = L-glutamate + NH4(+) [RHEA:15889]
Step 6 of 9: imidazoleglycerol-phosphate dehydratase (EC 4.2.1.19). Genes: hisB (SAMN05192555_112147, A0A1G9SVX0)
  D-erythro-1-(imidazol-4-yl)glycerol 3-phosphate = 3-(imidazol-4-yl)-2-oxopropyl phosphate + H2O [RHEA:11040]
Step 7 of 9: histidinol-phosphate transaminase (EC 2.6.1.9). Genes: hisC (SAMN05192555_112161, A0A1G9SXG9)
  L-histidinol phosphate + 2-oxoglutarate = 3-(imidazol-4-yl)-2-oxopropyl phosphate + L-glutamate [RHEA:23744]
Step 9 of 9: histidinol dehydrogenase (EC 1.1.1.23). Genes: hisD (SAMN05192555_107181, A0A1G9NKF1)
  L-histidinol + 2 NAD(+) + H2O = L-histidine + 2 NADH + 3 H(+) [RHEA:20641]

Not placed at a step:
Other members. Genes: hisZ (SAMN05192555_102322, A0A1G9H1U2)
